L-alanine degradation via dehydrogenase pathway in Allosphingosinicella deserti

Class: Amino-acid degradation. Proteins placed by automatic annotation (unreviewed entries).

Sub-pathway: NH(3) and pyruvate from L-alanine
Step 1 of 1: alanine dehydrogenase (EC 1.4.1.1). Genes: ald (C7I55_14840, A0A2P7QPG2)
  L-alanine + NAD(+) + H2O = pyruvate + NH4(+) + NADH + H(+) [RHEA:18405]
